Organism: Gallus gallus

Receptors in cell-cell communication lists:
- CD44: listed by ConnectomeDB2025; inferred from the human pair; PMID 22216242

Ligand: VIM
Protein name: Vimentin